Organism: Amylibacter IMCC11727, genome GCF_029854195.1 (Alphaproteobacteria); 4 of 4 orthologous groups of one pathway present.

- ProB, Glutamate 5-kinase (COG0263; EC 2.7.2.11): QBD29_RS09220 (WP_280100948.1, 368 aa)
  L-glutamate + ATP = L-glutamyl 5-phosphate + ADP
- ProA, Gamma-glutamyl phosphate reductase (COG0014; EC 1.2.1.41): QBD29_RS09225 (WP_280097799.1, 418 aa)
  L-glutamate 5-semialdehyde + phosphate + NADP(+) = L-glutamyl 5-phosphate + NADPH + H(+)
- ProC, Pyrroline-5-carboxylate reductase (COG0345; EC 1.5.1.2): QBD29_RS06275 (WP_280100455.1, 273 aa), QBD29_RS09025 (WP_280097764.1, 253 aa)
  (1) L-proline + NAD(+) = (S)-1-pyrroline-5-carboxylate + NADH + 2 H(+). (2) L-proline + NADP(+) = (S)-1-pyrroline-5-carboxylate + NADPH + 2 H(+)
- OCDMu, Ornithine cyclodeaminase (COG2423; EC 4.3.1.12): QBD29_RS00735 (WP_280099427.1, 308 aa), QBD29_RS15305 (WP_280098953.1, 350 aa)
  L-ornithine = L-proline + NH4(+)

Pathway or system: Proline biosynthesis.
